A KEGG organism pathway
Organism: Desulfosporosinus acidiphilus (Prokaryotes > Bacteria > Clostridia > Desulfosporosinus)
Derived from the reference map by orthology, which does not show that the pathway is active here.

Reaction sequence 1 (genes listed for only part of it)
1) Oxaloacetate + Acetyl-CoA <=> Citrate. Citrate + CoA <=> Acetyl-CoA + H2O + Oxaloacetate (R00351, EC 2.3.3.5). Catalysed by 2-methylcitrate synthase: Desaci_0247.
2) Citrate <=> Isocitrate. Reaction R01325 then R01900 or R01324. No gene is listed for this step.
3) Isocitrate <=> 2-Oxoglutarate. Isocitrate + NAD+ <=> 2-Oxoglutarate + CO2 + NADH + H+ (R00709, EC 1.1.1.41). Catalysed by isocitrate dehydrogenase (NAD+): Desaci_1216.

Reaction sequence 2 (genes listed for only part of it)
1) Acetyl-CoA + Oxaloacetate <=> Citrate. Reaction R00351 (Desaci_0247), as in step 1 of reaction sequence 1.
2) Citrate <=> Isocitrate. Reaction R01325 then R01900 or R01324. No gene is listed for this step.
3) Isocitrate <=> 2-Oxoglutarate. Reaction R00709 (Desaci_1216), as in step 3 of reaction sequence 1.
4) 2-Oxoglutarate + Enzyme N6-(lipoyl)lysine => [Dihydrolipoyllysine-residue succinyltransferase] S-succinyldihydrolipoyllysine. Reaction R00621 then R03316 or R01700. No gene is listed for this step.
5) [Dihydrolipoyllysine-residue succinyltransferase] S-succinyldihydrolipoyllysine <=> Succinyl-CoA + Enzyme N6-(dihydrolipoyl)lysine. Reaction R02570. No gene is listed for this step.
6) Enzyme N6-(dihydrolipoyl)lysine <=> Enzyme N6-(lipoyl)lysine. Enzyme N6-(dihydrolipoyl)lysine + NAD+ <=> Enzyme N6-(lipoyl)lysine + NADH + H+ (R07618, EC 1.8.1.4). Catalysed by dihydrolipoyl dehydrogenase: Desaci_3767.
- Alternative to steps 4-5: 2-Oxoglutarate <=> Succinyl-CoA. 2 Reduced ferredoxin + Succinyl-CoA + CO2 + 2 H+ <=> 2 Oxidized ferredoxin + 2-Oxoglutarate + CoA (R01197, EC 1.2.7.11, 1.2.7.3). Catalysed by 2-oxoglutarate/2-oxoacid ferredoxin oxidoreductase subunit alpha: Desaci_3320, Desaci_2297, Desaci_0644; 2-oxoglutarate/2-oxoacid ferredoxin oxidoreductase subunit beta: Desaci_3319, Desaci_2298, Desaci_0645; 2-oxoglutarate ferredoxin oxidoreductase subunit delta: Desaci_3321, Desaci_2296; 2-oxoglutarate ferredoxin oxidoreductase subunit gamma: Desaci_3318, Desaci_2299.
7) Succinyl-CoA <=> Succinate. ATP + Succinate + CoA <=> ADP + Orthophosphate + Succinyl-CoA (R00405, EC 6.2.1.5). Catalysed by succinyl-CoA synthetase alpha subunit: Desaci_0693, Desaci_2384, Desaci_1891, Desaci_0227; succinyl-CoA synthetase beta subunit: Desaci_0692, Desaci_2383, Desaci_1890, Desaci_0225.
8) Succinate <=> Fumarate. Quinone + Succinate <=> Hydroquinone + Fumarate (R02164, EC 1.3.5.1). Catalysed by succinate dehydrogenase flavoprotein subunit: Desaci_0136; succinate dehydrogenase iron-sulfur subunit: Desaci_0135; succinate dehydrogenase cytochrome b subunit: Desaci_0137.
9) Fumarate <=> (S)-Malate. (S)-Malate <=> Fumarate + H2O (R01082, EC 4.2.1.2). Catalysed by fumarate hydratase subunit alpha: Desaci_0139, Desaci_4367; fumarate hydratase subunit beta: Desaci_0140, Desaci_4366.
10) (S)-Malate => Oxaloacetate. Reaction R00342 or R00361. No gene is listed for this step.

Further reactions
- Pyruvate <=> Acetyl-CoA. 2 Reduced ferredoxin + Acetyl-CoA + CO2 + 2 H+ <=> 2 Oxidized ferredoxin + Pyruvate + CoA (R01196, EC 1.2.7.1, 1.2.7.11). Catalysed by 2-oxoglutarate/2-oxoacid ferredoxin oxidoreductase subunit alpha: Desaci_3320, Desaci_2297, Desaci_0644; 2-oxoglutarate/2-oxoacid ferredoxin oxidoreductase subunit beta: Desaci_3319, Desaci_2298, Desaci_0645; pyruvate-ferredoxin/flavodoxin oxidoreductase: Desaci_0432, Desaci_0024.
- Pyruvate => Oxaloacetate. ATP + Pyruvate + HCO3- <=> ADP + Orthophosphate + Oxaloacetate (R00344, EC 6.4.1.1). Catalysed by pyruvate carboxylase: Desaci_2175.

Name of this pathway: Citrate cycle (TCA cycle) - Desulfosporosinus acidiphilus
KEGG pathway dai00020
Class: Metabolism > Carbohydrate metabolism

The citrate cycle (TCA cycle, Krebs cycle) is an important aerobic pathway for the final steps of the oxidation of carbohydrates and fatty acids. The cycle starts with acetyl-CoA, the activated form of acetate, derived from glycolysis and pyruvate oxidation for carbohydrates and from beta oxidation of fatty acids. The two-carbon acetyl group in acetyl-CoA is transferred to the four-carbon compound of oxaloacetate to form the six-carbon compound of citrate. In a series of reactions two carbons in citrate are oxidized to CO2 and the reaction pathway supplies NADH for use in the oxidative phosphorylation and other metabolic processes. The pathway also supplies important precursor metabolites including 2-oxoglutarate. At the end of the cycle the remaining four-carbon part is transformed back to oxaloacetate. According to the genome sequence data, many organisms seem to lack genes for the full cycle, but contain genes for specific segments.

Modules complete in this genome
- Citrate cycle, first carbon oxidation, oxaloacetate => 2-oxoglutarate (M00010)
- Pyruvate oxidation, pyruvate => acetyl-CoA (M00307)
